Pathway: Biosynthesis of various plant secondary metabolites - Bidens hawaiensis
KEGG pathway bhw00999
Organism: Bidens hawaiensis (Eukaryotes > Plants > Eudicots > Daisy family)
Genes are placed on KEGG's reference pathway by orthology. The organism may not use every step.
Only part of this genome's gene assignments is listed here.
Class: Metabolism > Biosynthesis of other secondary metabolites

[Reactions]
(S)-2,3-Epoxysqualene <=> beta-Amyrin (R06469, EC 5.4.99.39). Catalysed by beta-amyrin synthase: 143603985.
(+)-Pinoresinol => Lariciresinol. Lariciresinol + NADP+ <=> (+)-Pinoresinol + NADPH + H+ (R10225, EC 1.23.1.1). Catalysed by pinoresinol/lariciresinol reductase: 143635267.
Lariciresinol => Secoisolariciresinol. Secoisolariciresinol + NADP+ <=> Lariciresinol + NADPH + H+ (R10226, EC 1.23.1.2). Catalysed by pinoresinol/lariciresinol reductase: 143635267.
(-)-Pinoresinol => (-)-Lariciresinol. (-)-Lariciresinol + NADP+ <=> (-)-Pinoresinol + NADPH + H+ (R10227, EC 1.23.1.3). Catalysed by pinoresinol/lariciresinol reductase: 143635267.
(-)-Lariciresinol => (+)-Secoisolariciresinol. (+)-Secoisolariciresinol + NADP+ <=> (-)-Lariciresinol + NADPH + H+ (R10228, EC 1.23.1.4). Catalysed by pinoresinol/lariciresinol reductase: 143635267.
cis-beta-D-Glucosyl-2-hydroxycinnamate => cis-2-Hydroxycinnamate. cis-beta-D-Glucosyl-2-hydroxycinnamate + H2O <=> cis-2-Hydroxycinnamate + D-Glucose (R04998, EC 3.2.1.21). Catalysed by beta-glucosidase: 143541214, 143589849; beta-glucosidase: 143548492, 143557507, 143569128; beta-glucosidase: 143531832, 143540029, 143588390.
3-Dehydroshikimate => 3,5-Dehydroshikimate. 3-Dehydroshikimate + NADP+ <=> 3,5-Dehydroshikimate + NADPH + H+ (R12885, EC 1.1.1.25). Catalysed by 3-dehydroquinate dehydratase / shikimate dehydrogenase: 143539064, 143539642, 143543289, 143561552, 143587644, 143593320, 143594636, 143620550.
